Organism: Cyanidioschyzon merolae
Source: MapMan bin assignment (Mercator4 X4, Ensembl Plants 39)

Genes assigned to this bin (1):
- CYME_CMJ105C (similar to chloroplast inner membrane protein Tic22)

MapMan bin: Protein translocation > chloroplast > inner envelope TIC translocation system > Tic22 component
Identifier: 23.1.3.6
Parent bin: Protein translocation > chloroplast > inner envelope TIC translocation system
